Organism: Chlamydomonas reinhardtii
Source: MapMan bin assignment (PLAZA 5.0)

TKL kinase superfamily (35):
- CHLRE_14g625050v5 (uncharacterized protein)
- CHLRE_13g604350v5 (uncharacterized protein)
- CHLRE_01g024800v5 (uncharacterized protein)
- CHLRE_09g387950v5 (uncharacterized protein)
- CHLRE_12g534650v5 (uncharacterized protein)
- CHLRE_02g090700v5 (uncharacterized protein)
- CHLRE_07g319850v5 (uncharacterized protein)
- CHLRE_08g373300v5 (uncharacterized protein)
- CHLRE_13g567200v5 (uncharacterized protein)
- CHLRE_16g654900v5 (uncharacterized protein)
- CHLRE_10g462350v5 (uncharacterized protein)
- CHLRE_03g166750v5 (uncharacterized protein)
- CHLRE_03g159016v5 (uncharacterized protein)
- CHLRE_03g159150v5 (uncharacterized protein)
- CHLRE_16g683650v5 (uncharacterized protein)
- CHLRE_12g484800v5 (uncharacterized protein)
- CHLRE_03g168150v5 (uncharacterized protein)
- CHLRE_16g659400v5 (uncharacterized protein)
- CHLRE_16g695218v5 (uncharacterized protein)
- CHLRE_13g603600v5 (uncharacterized protein)
- CHLRE_17g713025v5 (uncharacterized protein)
- CHLRE_02g110850v5 (uncharacterized protein)
- CHLRE_16g666300v5 (uncharacterized protein)
- CHLRE_01g024750v5 (uncharacterized protein)
- CHLRE_01g043850v5 (uncharacterized protein)
- CHLRE_08g384900v5 (uncharacterized protein)
- CHLRE_01g024650v5 (uncharacterized protein)
- CHLRE_12g532050v5 (uncharacterized protein)
- CHLRE_10g424700v5 (uncharacterized protein)
- CHLRE_09g405900v5 (uncharacterized protein)
- CHLRE_03g194100v5 (uncharacterized protein)
- CHLRE_16g679893v5 (uncharacterized protein)
- CHLRE_09g387023v5 (uncharacterized protein)
- CHLRE_16g654850v5 (uncharacterized protein)
- CHLRE_01g024550v5 (uncharacterized protein)

Kinase (1):
CHLRE_02g108000v5

Bifunctional kinase and mRNA endoribonuclease (1):
- CHLRE_08g371052v5 (uncharacterized protein)

Kinase (1):
CHLRE_07g323100v5

Kinase (11):
CHLRE_04g226200v5, CHLRE_07g339100v5, CHLRE_13g567550v5, CHLRE_06g268150v5, CHLRE_10g443300v5, CHLRE_01g001800v5, CHLRE_07g328850v5, CHLRE_07g351150v5, CHLRE_12g560350v5, CHLRE_02g107800v5, CHLRE_05g232750v5

Kinase (1):
CHLRE_07g341700v5

Kinase (3):
- CHLRE_09g391245v5 (uncharacterized protein)
- CHLRE_09g412750v5 (uncharacterized protein)
- CHLRE_14g612000v5 (uncharacterized protein)

Kinase (1):
CHLRE_06g290500v5

STE kinase superfamily (10):
- CHLRE_17g700166v5 (uncharacterized protein)
- CHLRE_12g544400v5 (uncharacterized protein)
- CHLRE_01g040200v5 (uncharacterized protein)
- CHLRE_06g249150v5 (uncharacterized protein)
- CHLRE_01g040150v5 (uncharacterized protein)
- CHLRE_10g464100v5 (uncharacterized protein)
- CHLRE_07g317300v5 (uncharacterized protein)
- CHLRE_17g733300v5 (uncharacterized protein)
- CHLRE_03g164900v5 (uncharacterized protein)
- CHLRE_12g550300v5 (uncharacterized protein)

Kinase (1):
CHLRE_11g481400v5

Atypical kinase (2):
CHLRE_03g159900v5, CHLRE_13g580900v5

Atypical kinase (14):
CHLRE_13g570350v5 CHLRE_02g105600v5 CHLRE_05g246552v5 CHLRE_13g565260v5 CHLRE_04g215400v5 CHLRE_06g269801v5 CHLRE_13g581850v5 CHLRE_08g369150v5 CHLRE_10g430800v5 CHLRE_01g031900v5 CHLRE_10g429800v5 CHLRE_03g158500v5 CHLRE_10g428150v5 CHLRE_07g325727v5

Bifunctional cGMP-dependent kinase and phosphatase (1):
- CHLRE_10g443550v5 (uncharacterized protein)

Tyrosine phosphatase (PTP) superfamily (4):
- CHLRE_02g145300v5 (uncharacterized protein)
- CHLRE_09g389949v5 (uncharacterized protein)
- CHLRE_12g524450v5 (uncharacterized protein)
- CHLRE_14g632767v5 (uncharacterized protein)

Serine/threonine phosphatase superfamily (22):
- CHLRE_01g030200v5 (uncharacterized protein)
- CHLRE_01g036150v5 (uncharacterized protein)
- CHLRE_01g047900v5 (uncharacterized protein)
- CHLRE_01g050850v5 (uncharacterized protein)
- CHLRE_01g055420v5 (uncharacterized protein)
- CHLRE_03g185200v5 (uncharacterized protein)
- CHLRE_03g199983v5 (uncharacterized protein)
- CHLRE_03g201400v5 (uncharacterized protein)
- CHLRE_03g211073v5 (uncharacterized protein)
- CHLRE_06g260600v5 (uncharacterized protein)
- CHLRE_06g292550v5 (uncharacterized protein)
- CHLRE_06g308350v5 (uncharacterized protein)
- CHLRE_07g326800v5 (uncharacterized protein)
- CHLRE_10g454450v5 (uncharacterized protein)
- CHLRE_10g463700v5 (uncharacterized protein)
- CHLRE_11g477300v5 (uncharacterized protein)
- CHLRE_12g494900v5 (uncharacterized protein)
- CHLRE_12g500350v5 (uncharacterized protein)
- CHLRE_12g529150v5 (uncharacterized protein)
- CHLRE_13g567800v5 (uncharacterized protein)
- CHLRE_17g701300v5 (uncharacterized protein)
- CHLRE_17g718800v5 (uncharacterized protein)

Aspartate phosphatase superfamily (7):
CHLRE_02g102950v5, CHLRE_02g114500v5, CHLRE_04g228900v5, CHLRE_06g284450v5, CHLRE_09g391541v5, CHLRE_09g398150v5, CHLRE_12g505950v5

Dual-specifity phosphatase families (8):
- CHLRE_03g193350v5 (uncharacterized protein)
- CHLRE_06g267250v5 (uncharacterized protein)
- CHLRE_07g316600v5 (uncharacterized protein)
- CHLRE_08g375000v5 (uncharacterized protein)
- CHLRE_09g395100v5 (uncharacterized protein)
- CHLRE_09g395150v5 (uncharacterized protein)
- CHLRE_09g416950v5 (uncharacterized protein)
- CHLRE_17g717300v5 (uncharacterized protein)

CMGC kinase superfamily (28):
- CHLRE_01g008550v5 (uncharacterized protein)
- CHLRE_01g010000v5 (uncharacterized protein)
- CHLRE_01g016556v5 (uncharacterized protein)
- CHLRE_02g120250v5 (uncharacterized protein)
- CHLRE_02g146500v5 (uncharacterized protein)
- CHLRE_04g213904v5 (uncharacterized protein)
- CHLRE_06g248850v5 (uncharacterized protein)
- CHLRE_07g337300v5 (uncharacterized protein)
- CHLRE_07g355400v5 (uncharacterized protein)
- CHLRE_08g372550v5 (uncharacterized protein)
- CHLRE_08g380600v5 (uncharacterized protein)
- CHLRE_08g381950v5 (uncharacterized protein)
- CHLRE_08g385050v5 (uncharacterized protein)
- CHLRE_08g385850v5 (uncharacterized protein)
- CHLRE_09g388000v5 (uncharacterized protein)
- CHLRE_10g465900v5 (uncharacterized protein)
- CHLRE_12g483650v5 (uncharacterized protein)
- CHLRE_12g508900v5 (uncharacterized protein)
- CHLRE_12g509000v5 (uncharacterized protein)
- CHLRE_12g511850v5 (uncharacterized protein)
- CHLRE_12g549800v5 (uncharacterized protein)
- CHLRE_13g575650v5 (uncharacterized protein)
- CHLRE_13g607300v5 (uncharacterized protein)
- CHLRE_14g619166v5 (uncharacterized protein)
- CHLRE_16g661100v5 (uncharacterized protein)
- CHLRE_16g665600v5 (uncharacterized protein)
- CHLRE_16g688526v5 (uncharacterized protein)
- CHLRE_17g745447v5 (uncharacterized protein)

CK kinase superfamily (4):
- CHLRE_01g014600v5 (uncharacterized protein)
- CHLRE_06g281100v5 (uncharacterized protein)
- CHLRE_12g549750v5 (uncharacterized protein)
- CHLRE_16g666200v5 (uncharacterized protein)

CAMK kinase superfamily (14):
- CHLRE_01g009500v5 (uncharacterized protein)
- CHLRE_02g114750v5 (uncharacterized protein)
- CHLRE_04g211600v5 (uncharacterized protein)
- CHLRE_06g292700v5 (uncharacterized protein)
- CHLRE_07g328900v5 (uncharacterized protein)
- CHLRE_10g428650v5 (uncharacterized protein)
- CHLRE_10g457500v5 (uncharacterized protein)
- CHLRE_10g466350v5 (uncharacterized protein)
- CHLRE_11g481000v5 (uncharacterized protein)
- CHLRE_12g484350v5 (uncharacterized protein)
- CHLRE_12g499500v5 (uncharacterized protein)
- CHLRE_17g705000v5 (uncharacterized protein)
- CHLRE_17g705350v5 (uncharacterized protein)
- CHLRE_19g750597v5 (uncharacterized protein)

AGC kinase superfamily (3):
- CHLRE_01g029850v5 (uncharacterized protein)
- CHLRE_13g579200v5 (uncharacterized protein)
- CHLRE_03g199000v5 (uncharacterized protein)

Kinase (1):
CHLRE_04g220700v5

MapMan bin: Protein modification > phosphorylation
Identifier: 18.4
Parent bin: Protein modification
Child terms with annotated genes: Protein modification > phosphorylation > TKL protein kinase superfamily (35); Protein modification > phosphorylation > protein kinase (Haspin) (1); Protein modification > phosphorylation > bifunctional protein kinase and mRNA endoribonuclease (IRE) (1); Protein modification > phosphorylation > protein kinase (NAK) (1); Protein modification > phosphorylation > protein kinase (NEK) (11); Protein modification > phosphorylation > protein kinase (TTK) (1); Protein modification > phosphorylation > protein kinase (ULK) (3); Protein modification > phosphorylation > protein kinase (VPS15) (1); Protein modification > phosphorylation > STE protein kinase superfamily (10); Protein modification > phosphorylation > protein kinase (TLK) (1); Protein modification > phosphorylation > atypical protein kinase (RIO) (2); Protein modification > phosphorylation > atypical protein kinase (ABC1) (14); Protein modification > phosphorylation > bifunctional cGMP-dependent protein kinase and phosphatase (PKG) (1); Protein modification > phosphorylation > protein tyrosine phosphatase (PTP) superfamily (4); Protein modification > phosphorylation > protein serine/threonine phosphatase superfamily (22); Protein modification > phosphorylation > protein aspartate phosphatase superfamily (7); Protein modification > phosphorylation > protein dual-specifity phosphatase families (8); Protein modification > phosphorylation > CMGC protein kinase superfamily (28); Protein modification > phosphorylation > CK protein kinase superfamily (4); Protein modification > phosphorylation > CAMK protein kinase superfamily (14); Protein modification > phosphorylation > AGC protein kinase superfamily (3); Protein modification > phosphorylation > protein kinase (Aurora) (1)
